Organism: Brassica rapa
Source: MapMan bin assignment (PLAZA 5.0)

Genes assigned to this bin (7):
BraA04t17263Z, BraA10t44112Z, BraA06t26840Z, BraA09t39350Z, BraA02t05491Z, BraA07t28477Z, BraA10t42704Z

MapMan bin: Carbohydrate metabolism > starch metabolism > biosynthesis > ADP-glucose pyrophosphorylase
Identifier: 3.2.2.3
Parent bin: Carbohydrate metabolism > starch metabolism > biosynthesis
